Glyoxylate cycle in Affinirhizobium straminoryzae

Class: Carbohydrate metabolism. Proteins placed by automatic annotation (unreviewed entries).

Sub-pathway: (S)-malate from isocitrate
Step 2 of 2: malate synthase (EC 2.3.3.9). Genes: glcB (FNA46_10885, A0A549TAX0)
  glyoxylate + acetyl-CoA + H2O = (S)-malate + CoA + H(+) [RHEA:18181]
